Pathway: Quorum sensing - Pyrococcus abyssi
KEGG pathway pab02024
Organism: Pyrococcus abyssi (Prokaryotes > Archaea > Methanobacteriota > Pyrococcus)
Derived from the reference map by orthology, which does not show that the pathway is active here.
Class: Cellular Processes > Cellular community - prokaryotes

## Genes
* PAB2045: trpE anthranilate synthase component I (EC 4.1.3.27) [K01657; EC 4.1.3.27]
* PAB2046: trpG anthranilate synthase component II (EC 4.1.3.27) [K01658; EC 4.1.3.27]
* PAB1343: dppA-3 dipeptide transport protein precursor (dipeptide-binding protein) [K02035]
* PAB1871: ABC-type periplasmic dipeptide transport protein [K02035]
* dppA-1 (PAB0091): Bacterial extracellular solute-binding protein [K02035]
* appA (PAB0627): appA oligopeptide-binding protein appA precursor [K02035]
* PAB1193: Hypothetical protein [K02035]
* PAB1344: dppB-3 dipeptide ABC transporter, permease component [K02033]
* PAB1872: dppB-2 dipeptide ABC transporter, permease protein [K02033]
* dppB-1 (PAB0092): Binding protein-dependent transport system, inner membrane component [K02033]
* appB-2 (PAB0628): appB-2 oligopeptide transport system permease protein appB [K02033]
* PAB1194: dppB-1 dipeptide transport system permease protein dppB or oligopeptide transport system permease protein oppB [K02033]
* PAB1345: dppC-3 ABC transporter, permease component [K02034]
* PAB1873: dppC-2 dipeptide ABC transporter, permease protein [K02034]
* appC-2 (PAB2363): appC-2 oligopeptide transport integral membrane protein [K02034]
* dppC-1 (PAB0093): Binding protein-dependent transport system, inner membrane component [K02034]
* PAB1195: dppC-1 dipeptide transport system permease protein dppC or oligopeptide transport system permease protein oppC [K02034]
* PAB1346: dppD-3 dipeptide ABC transporter, ATP-binding protein [K02031]
* PAB1874: dppD-2 peptide ABC transporter ATP-binding protein [K02031]
* dppD-1 (PAB0094): ABC transporter, ATP-binding protein, substrate unknown [K02031]
* appF-2 (PAB0630): appF-2 oligopeptide transport ATP-binding protein appF [K02031]
* PAB1196: dppD-1 dipeptide transport system ATP-binding protein dppD or dppF or oligopeptide transport system ATP-binding protein oppD or oppF [K02031]
* PAB1347: dppF-3 dipeptide ABC transporter, ATP-binding protein [K02032]
* PAB1875: dppF-2 dipeptide ABC transporter, ATP-binding protein [K02032]
* dppF-1 (PAB0095): dppF-1 dipeptide ABC transporter, dipeptide-binding protein [K02032]
* appF-3 (PAB0631): appF-3 oligopeptide transport ATP-binding protein appF [K02032]
* PAB1197: appF-1 dipeptide transport system ATP-binding protein dppF or oligopeptide transport system ATP-binding protein appF or oppF [K02032]
* PAB2139: secY protein translocase subunit [K03076]
* PAB2025: GTP-binding signal recognition particle receptor (SRP alpha, SRP54) [K03110]
* srp54 (PAB0320): srp54 signal recognition particle, subunit SRP54 [K03106; EC 3.6.5.4]
